DTTP biosynthesis in Azomonas macrocytogenes

Class: Pyrimidine metabolism. Proteins placed by automatic annotation (unreviewed entries).

Member: thymidylate synthase (EC 2.1.1.45). Genes: thyA (FHR87_001858, A0A839T223)
  dUMP + (6R)-5,10-methylene-5,6,7,8-tetrahydrofolate = 7,8-dihydrofolate + dTMP [RHEA:12104]
